# Lipid metabolism > lipid droplet-associated activities > associated factor (OBAP)

Organism: Lactuca sativa
Source: MapMan bin assignment (PLAZA 5.0)

Genes assigned to this bin (7):
Lsat_1_v5_gn_0_42320, Lsat_1_v5_gn_1_112740, Lsat_1_v5_gn_6_82500, Lsat_1_v5_gn_3_76880, Lsat_1_v5_gn_6_58300, Lsat_1_v5_gn_7_26941, Lsat_1_v5_gn_7_26920

Identifier: 5.9.7
Parent bin: Lipid metabolism > lipid droplet-associated activities
